Lipoate biosynthesis in Pulveribacter suum SC2-7

Genome GCF_003013695.1 (Betaproteobacteria); 2 of 3 orthologous groups present.

- LipA, Lipoate synthase (COG0320; EC 2.8.1.8): C7H73_RS01280 (WP_106844997.1, 326 aa)
  [[Fe-S] cluster scaffold protein carrying a second [4Fe-4S](2+) cluster] + N(6)-octanoyl-L-lysyl-[protein] + 2 oxidized [2Fe-2S]-[ferredoxin] + 2 S-adenosyl-L-methionine + 4 H(+) = [[Fe-S] cluster scaffold protein] + N(6)-[(R)-dihydrolipoyl]-L-lysyl-[protein] + 4 Fe(3+) + 2 hydrogen sulfide + 2 5'-deoxyadenosine + 2 L-methionine + 2 reduced [2Fe-2S]-[ferredoxin]
- LipB, Lipoate-protein ligase B (COG0321; EC 2.3.1.181): C7H73_RS01285 (WP_106844998.1, 230 aa)
  octanoyl-[ACP] + L-lysyl-[protein] = N(6)-octanoyl-L-lysyl-[protein] + holo-[ACP] + H(+)
Not found in this genome: LplA (COG0095)
